Glutathione metabolism in Massilia violaceinigra

Class: Sulfur metabolism. Proteins placed by automatic annotation (unreviewed entries).

Member: glutathione gamma-glutamate hydrolase (EC 3.4.19.13); gamma-glutamyltransferase (EC 2.3.2.2). Genes: ggt (CR152_07870, A0A2D2DHH9)
  glutathione + H2O = L-cysteinylglycine + L-glutamate [RHEA:28807]
  an N-terminal (5-L-glutamyl)-[peptide] + an alpha-amino acid = 5-L-glutamyl amino acid + an N-terminal L-alpha-aminoacyl-[peptide] [RHEA:23904]
  an S-substituted glutathione + H2O = an S-substituted L-cysteinylglycine + L-glutamate [RHEA:59468]
Member: glutathione gamma-glutamate hydrolase (EC 3.4.19.13); gamma-glutamyltransferase (EC 2.3.2.2). Genes: ggt (CR152_31515, A0A2D2DU88)
  an S-substituted glutathione + H2O = an S-substituted L-cysteinylglycine + L-glutamate [RHEA:59468]
  an N-terminal (5-L-glutamyl)-[peptide] + an alpha-amino acid = 5-L-glutamyl amino acid + an N-terminal L-alpha-aminoacyl-[peptide] [RHEA:23904]
  glutathione + H2O = L-cysteinylglycine + L-glutamate [RHEA:28807]
